Organism: Eragrostis curvula
Source: MapMan bin assignment (PLAZA 5.0)

Genes assigned to this bin (1):
- EJB05_41523

MapMan bin: Photosynthesis > photophosphorylation > photosystem I > LHC-I complex > component LHCa3
Identifier: 1.1.4.1.3
Parent bin: Photosynthesis > photophosphorylation > photosystem I > LHC-I complex
